Inositol phosphate metabolism - Ligilactobacillus salivarius CECT 5713
KEGG pathway lsi00562
Organism: Ligilactobacillus salivarius CECT 5713 (Prokaryotes > Bacteria > Bacilli > Ligilactobacillus)
The steps and any description are KEGG's general ones. This genome's genes are matched to them by orthology.
Class: Metabolism > Carbohydrate metabolism

## Reactions
- 1D-myo-Inositol 3-phosphate => myo-Inositol. 1D-myo-Inositol 3-phosphate + H2O <=> myo-Inositol + Orthophosphate (R01187, EC 3.1.3.25). Catalysed by myo-inositol-1(or 4)-monophosphatase: HN6_00574.
- Inositol 1-phosphate => myo-Inositol. Inositol 1-phosphate + H2O <=> myo-Inositol + Orthophosphate (R01185, EC 3.1.3.25). Catalysed by myo-inositol-1(or 4)-monophosphatase: HN6_00574.
- Glycerone phosphate => D-Glyceraldehyde 3-phosphate. D-Glyceraldehyde 3-phosphate <=> Glycerone phosphate (R01015, EC 5.3.1.1). Catalysed by triosephosphate isomerase (TIM): tpiA (HN6_00964).
- myo-Inositol 4-phosphate => myo-Inositol. myo-Inositol 4-phosphate + H2O <=> myo-Inositol + Orthophosphate (R01186, EC 3.1.3.25). Catalysed by myo-inositol-1(or 4)-monophosphatase: HN6_00574.

## Compounds on the reference map, across all species
Acetyl-CoA; D-Glucose 6-phosphate; Glycerone phosphate; D-Glyceraldehyde 3-phosphate; myo-Inositol; D-Glucuronate; 3-Oxopropanoate; D-Tagaturonate; 1,2-Diacyl-sn-glycerol; 2,4,6/3,5-Pentahydroxycyclohexanone; Inositol 1-phosphate; 1-Phosphatidyl-D-myo-inositol; Phytic acid; 1D-myo-Inositol 1,4-bisphosphate; 1D-myo-Inositol 1,3,4-trisphosphate; D-myo-Inositol 1,4,5-trisphosphate; 1D-myo-Inositol 1,3,4,5-tetrakisphosphate; 1-Phosphatidyl-1D-myo-inositol 4-phosphate; 1D-myo-Inositol 1,3,4,5,6-pentakisphosphate; myo-Inositol 4-phosphate; D-Bornesitol; L-Bornesitol; 1D-myo-Inositol 3-phosphate; D-myo-Inositol 1,3-bisphosphate; D-myo-Inositol 3,4-bisphosphate; 3D-3,5/4-Trihydroxycyclohexane-1,2-dione; 1D-myo-Inositol 1,3,4,6-tetrakisphosphate; 1D-myo-Inositol 3,4,5,6-tetrakisphosphate; 1-Phosphatidyl-1D-myo-inositol 3-phosphate; D-myo-Inositol 1,2,4,5,6-pentakisphosphate; Inositol 1,2,3,5,6-pentakisphosphate; 1-Phosphatidyl-D-myo-inositol 4,5-bisphosphate; Phosphatidylinositol-3,4,5-trisphosphate; scyllo-Inositol; 2-Deoxy-5-keto-D-gluconic acid; 2-Deoxy-5-keto-D-gluconic acid 6-phosphate; 1-Phosphatidyl-1D-myo-inositol 3,4-bisphosphate; 1D-myo-Inositol 1,4,5,6-tetrakisphosphate; 1-Phosphatidyl-1D-myo-inositol 3,5-bisphosphate; 1-Phosphatidyl-1D-myo-inositol 5-phosphate; 5-Deoxy-D-glucuronate; CDP-1L-myo-inositol; Bis(1L-myo-inositol)-3,1'-phosphate 1-phosphate; 1D-chiro-Inositol; 1-Keto-D-chiro-inositol; 3-Dehydro-scyllo-inosose; 5-Dehydro-L-gluconate

## Related pathways
- Glycolysis / Gluconeogenesis; Citrate cycle (TCA cycle); Pentose and glucuronate interconversions; Glycerophospholipid metabolism
